FMN biosynthesis in Parvularcula bermudensis HTCC2503

Class: Cofactor biosynthesis. Proteins placed by automatic annotation (unreviewed entries).

Sub-pathway: FMN from riboflavin (ATP route)
Step 1 of 1: riboflavin kinase (EC 2.7.1.26); FAD synthase (EC 2.7.7.2). Genes: PB2503_02652 (E0TCL8)
  riboflavin + ATP = FMN + ADP + H(+) [RHEA:14357]
  FMN + ATP + H(+) = FAD + diphosphate [RHEA:17237]
